Tyrosine metabolism in Lachnospiraceae bacterium 2 1 58FAA
Subsystem of AGORA2 Lachnospiraceae bacterium 2 1 58FAA, a genome-scale metabolic model of Lachnospiraceae bacterium 2 1 58FAA, version 2.01. It holds 3 reactions and 5 genes.
Reactions are grouped by the subsystem they have in other AGORA2 strains.

- Nicotinamide adenine dinucleotide + Prephenate -> 3-(4-hydroxyphenyl)pyruvate + Carbon dioxide + Nicotinamide adenine dinucleotide - reduced in the cytoplasm. prephenate dehydrogenase (EC 1.3.1.12), encoded by HMPREF0991_RS04965.
- 2-Oxoglutarate + L-tyrosine <-> 3-(4-hydroxyphenyl)pyruvate + L-glutamate in the cytoplasm. Tyrosine Transaminase (EC 2.6.1.1, 2.6.1.5, 2.6.1.57, 2.6.1.9), encoded by HMPREF0991_RS13920 or HMPREF0991_RS01055 or HMPREF0991_RS00730 or HMPREF0991_RS01055 or (HMPREF0991_RS01050 and unknown gene).
- Nicotinamide adenine dinucleotide phosphate + Prephenate -> 3-(4-hydroxyphenyl)pyruvate + Carbon dioxide + Nicotinamide adenine dinucleotide phosphate - reduced in the cytoplasm. PrephenateNADP+ oxidoreductase(decarboxylating) (EC 1.3.1.13), encoded by HMPREF0991_RS04965.